Organism: Equus caballus

Ligands in cell-cell communication lists:
- ICOSLG: listed by ConnectomeDB2025; inferred from the human pair; PMID 10617205

Receptor: ICOS